Organism: Cedecea lapagei. Proteins placed by automatic annotation (unreviewed entries).

Sub-pathway: IMP from hypoxanthine
Step 1 of 1: hypoxanthine phosphoribosyltransferase (EC 2.4.2.8). Genes: hpt_2 (NCTC11466_03796, A0A3S4MHX6)
  IMP + diphosphate = hypoxanthine + 5-phospho-alpha-D-ribose 1-diphosphate [RHEA:17973]
  GMP + diphosphate = guanine + 5-phospho-alpha-D-ribose 1-diphosphate [RHEA:25424]

Sub-pathway: IMP from inosine
Step 1 of 1: inosine kinase (EC 2.7.1.73). Genes: gsk (NCTC11466_01085, A0A3S4ILA1)
  inosine + ATP = IMP + ADP + H(+) [RHEA:21140]
  guanosine + ATP = GMP + ADP + H(+) [RHEA:27710]

Pathway: IMP biosynthesis via salvage pathway (purine metabolism) in Cedecea lapagei.
